Pyridoxal phosphate biosynthesis in Nitrincola iocasae KXZD1103

Genome GCF_008727795.1 (Gammaproteobacteria); 5 of 8 orthologous groups present.

- PdxB, 4-phosphoerythronate dehydrogenase (COG1052; EC 1.1.1.290): F5I99_RS12030 (WP_151056324.1, 315 aa), F5I99_RS12635 (WP_151056531.1, 338 aa)
  4-phospho-D-erythronate + NAD(+) = (R)-3-hydroxy-2-oxo-4-phosphooxybutanoate + NADH + H(+)
- dxs, Deoxyxylulose-5-phosphate synthase (COG1154; EC 2.2.1.7): F5I99_RS01595 (WP_151053338.1, 593 aa)
  D-glyceraldehyde 3-phosphate + pyruvate + H(+) = 1-deoxy-D-xylulose 5-phosphate + CO2
- pdxA, 4-hydroxy-L-threonine phosphate dehydrogenase PdxA (COG1995; EC 1.1.1.262): F5I99_RS13910 (WP_151056987.1, 334 aa), F5I99_RS14095 (WP_151057055.1, 339 aa)
  4-(phosphooxy)-L-threonine + NAD(+) = 3-amino-2-oxopropyl phosphate + CO2 + NADH
- pdxJ, Pyridoxine 5'-phosphate synthase PdxJ (COG0854; EC 2.6.99.2): F5I99_RS03045 (WP_151053591.1, 257 aa)
  3-amino-2-oxopropyl phosphate + 1-deoxy-D-xylulose 5-phosphate = pyridoxine 5'-phosphate + phosphate + 2 H2O + H(+)
- pdxH, Pyridoxine/pyridoxamine 5'-phosphate oxidase (COG0259; EC 1.4.3.5): F5I99_RS07285 (WP_151054547.1, 183 aa), F5I99_RS14745 (WP_151057291.1, 217 aa)
  (1) pyridoxamine 5'-phosphate + O2 + H2O = pyridoxal 5'-phosphate + H2O2 + NH4(+). (2) pyridoxine 5'-phosphate + O2 = pyridoxal 5'-phosphate + H2O2
Not found in this genome: pdxK (COG2240), SNZ1 (COG0214), SNZ2 (COG0311)
